Urea cycle in Psychrobacter glaciei
Subsystem of Psychrobacter_glaciei_A18_bc62_testmultiplegenomes (TheMEMOLab/SalmonMicrobialGenomeAtlas_SMGA), a genome-scale metabolic model of Psychrobacter glaciei. It holds 6 reactions and 9 genes.

1. N-acetylglutamate synthase (ACGS), EC 2.3.1.1
   Acetyl-CoA + L-glutamate => N-acetyl-L-glutamate(2-) + CoA + H+  (cytosol)
   Genes: (Psychrobacter_glaciei_A18_bc62__testmultiplegenomes.RAST.CDS.1339 or Psychrobacter_glaciei_A18_bc62__testmultiplegenomes.RAST.CDS.2831) or (Psychrobacter_glaciei_A18_bc62__testmultiplegenomes.RAST.CDS.2986 or Psychrobacter_glaciei_A18_bc62__testmultiplegenomes.RAST.CDS.368)

2. N-acetyl-g-glutamyl-phosphate reductase (AGPR), EC 1.2.1.38
   2-acetamido-5-oxopentanoate + NADP+ + phosphate <=> N-acetyl-L-gamma-glutamyl phosphate(3-) + H+ + NADPH  (cytosol)
   Genes: Psychrobacter_glaciei_A18_bc62__testmultiplegenomes.RAST.CDS.556

3. Arginase (ARGN), EC 3.5.3.1
   L-arginine + H2O => Ornithine + Urea  (cytosol)
   Genes: Psychrobacter_glaciei_A18_bc62__testmultiplegenomes.RAST.CDS.1828

4. ornithine carbamoyltransferase (OCBT), EC 2.1.3.3
   Carbamoyl phosphate + Ornithine <=> L-citrulline + H+ + phosphate  (cytosol)
   Genes: Psychrobacter_glaciei_A18_bc62__testmultiplegenomes.RAST.CDS.980 or Psychrobacter_glaciei_A18_bc62__testmultiplegenomes.RAST.CDS.1188

5. Ornithine Decarboxylase (ORNDC), EC 4.1.1.17
   H+ + Ornithine => CO2 + Putrescine  (cytosol)
   Genes: Psychrobacter_glaciei_A18_bc62__testmultiplegenomes.RAST.CDS.2684

6. L-Glutamate 5-Semialdehyde Dehydratase (Spontaneous) (G5SADs)
   L-Glutamate 5-semialdehyde => 1-Pyrroline-5-carboxylate + H2O + H+  (cytosol)

Genes: Psychrobacter_glaciei_A18_bc62__testmultiplegenomes.RAST.CDS.1339, Psychrobacter_glaciei_A18_bc62__testmultiplegenomes.RAST.CDS.2831, Psychrobacter_glaciei_A18_bc62__testmultiplegenomes.RAST.CDS.2986, Psychrobacter_glaciei_A18_bc62__testmultiplegenomes.RAST.CDS.368, Psychrobacter_glaciei_A18_bc62__testmultiplegenomes.RAST.CDS.556, Psychrobacter_glaciei_A18_bc62__testmultiplegenomes.RAST.CDS.1828, Psychrobacter_glaciei_A18_bc62__testmultiplegenomes.RAST.CDS.980, Psychrobacter_glaciei_A18_bc62__testmultiplegenomes.RAST.CDS.1188, Psychrobacter_glaciei_A18_bc62__testmultiplegenomes.RAST.CDS.2684